MapMan bin: Amino acid metabolism > degradation > threonine > threonine dehydratase
Species: Setaria italica
Database: MapMan bin assignment (PLAZA 5.0)
Identifier: 4.2.5.2
Parent bin: Amino acid metabolism > degradation > threonine

Genes assigned to this bin (1):
- Seita.9G118100
